D-alanine biosynthesis in Glycomyces harbinensis

Class: Amino-acid biosynthesis. Proteins placed by automatic annotation (unreviewed entries).

Sub-pathway: D-alanine from L-alanine
Step 1 of 1: alanine racemase (EC 5.1.1.1). Genes: SAMN05216270_105191 (A0A1G6VY77)
  L-alanine = D-alanine [RHEA:20249]
